Solute transport > carrier-mediated transport > potassium/sodium cation transporter (HKT)
Utricularia gibba, MapMan bin assignment (PLAZA 5.0)

Identifier: 24.2.19
Parent bin: Solute transport > carrier-mediated transport

Genes assigned to this bin (6):
- unitig_26.g9128
- unitig_578.g16735
- unitig_85.g27242
- unitig_26.g9127
- unitig_32.g11154
- unitig_578.g16736
